A KEGG organism pathway
Organism: Streptomyces nodosus (Prokaryotes > Bacteria > Actinomycetota > Streptomyces)
Genes are placed on KEGG's reference pathway by orthology. The organism may not use every step.

[Reactions]
- Anthraniloyl-CoA => 2-Methylquinolin-4-ol. Anthraniloyl-CoA + 2 Malonyl-CoA <=> 2-Methylquinolin-4-ol + 3 CO2 + 3 CoA (R12049, EC 2.3.1.-). Catalysed by acyl carrier protein: CP978_11490, CP978_29115, CP978_29150.
- 1-Deoxypentalenate => Pentalenate. 1-Deoxypentalenate + Reduced ferredoxin + Oxygen <=> Pentalenate + Oxidized ferredoxin + H2O (R10158, EC 1.14.15.11). Catalysed by pentalenic acid synthase: CP978_04335.
- O-Phospho-L-serine => N-[(2S)-2-Amino-2-carboxyethyl]-L-glutamate. O-Phospho-L-serine + L-Glutamate <=> N-[(2S)-2-Amino-2-carboxyethyl]-L-glutamate + Orthophosphate (R11705, EC 2.5.1.140). Catalysed by N-(2-amino-2-carboxyethyl)-L-glutamate synthase: sbnA (CP978_04005).

[Compounds on the reference map, across all species]
ATP; Pyruvate; Acetyl-CoA; L-Glutamate; 2-Oxoglutarate; Oxaloacetate; L-Aspartate; FMN; L-Arginine; L-Serine; Phosphoenolpyruvate; L-Ornithine; L-Tyrosine; Malonyl-CoA; D-Fructose 6-phosphate; Nitrite; D-Glucose 6-phosphate; Anthranilate; Isopentenyl diphosphate; 3-Phospho-D-glycerate; Chorismate; Prephenate; D-Erythrose 4-phosphate; Geranylgeranyl diphosphate; L-Aspartate 4-semialdehyde; trans,trans-Farnesyl diphosphate; O-Acetyl-L-serine; O-Phospho-L-serine; 3-(4-Hydroxyphenyl)pyruvate; Puromycin; Pentalenene; Anthraniloyl-CoA; 3-Phosphonopyruvate; Phosphonoacetaldehyde; L-2,3-Diaminopropanoate; N(omega)-Hydroxyarginine; 2-Hydroxyethylphosphonate; (S)-2-Hydroxypropylphosphonate; Fosfomycin; 3'-Keto-3'-deoxy-ATP; 3'-Keto-3'-deoxy-AMP; 3'-Amino-3'-deoxy-AMP; N6,N6,O-Tridemethylpuromycin-5'-phosphate; N-Acetyl-N6,N6,O-tridemethylpuromycin-5'-phosphate; N-Acetyl-N6,O-didemethylpuromycin-5'-phosphate; N-Acetyl-O-demethylpuromycin-5'-phosphate; N-Acetyl-O-demethylpuromycin; N-Acetylpuromycin; Hydroxyurea; Cycloserine; Fumagillin; Aurachin D; 3-Amino-4-hydroxybenzoate; Kanosamine; Kanosamine 6-phosphate; Terpentetriene; Terpentedienyl diphosphate; Pentalen-13-al; Pentalenolactone F; Pentalenolactone D; 1-Deoxy-11-oxopentalenate; Neopentalenolactone D; 1-Deoxy-11beta-hydroxypentalenate; 1-Deoxypentalenate; Pentalenate; Pentalenolactone; O-Ureido-L-serine; O-Ureido-D-serine; 3-Dehydro-D-glucose 6-phosphate; L-Dihydroanticapsin; L-Anticapsin; Bacilysin; 3-[(4R)-4-Hydroxycyclohexa-1,5-dien-1-yl]-2-oxopropanoate; N3-Fumaroyl-L-2,3-diaminopropanoate; Dapdiamide A; Dapdiamide B; Dapdiamide C; 3-{[(2E)-4-Amino-4-oxobut-2-enoyl]amino}-L-alanine; 3-[(1E,4R)-4-Hydroxycyclohex-2-en-1-ylidene]-2-oxopropanoate; (3E)-3-[(1R,5R,6S)-5-Hydroxy-7-oxabicyclo[4.1.0]heptan-2-ylidene]-2-oxopropanoate; 3-[(1R,2S,5R,6S)-5-Hydroxy-7-oxabicyclo[4.1.0]heptan-2-yl]-2-oxopropanoate; Terpentecin; Aurachin B; 4-Hydroxy-2-methyl-3-oxo-4-[(2E,6E)-farnesyl]-3,4-dihydroquinoline 1-oxide; Aurachin C; N-[(2S)-2-Amino-2-carboxyethyl]-L-glutamate; 8-Amino-8-demethylriboflavin; Roseoflavin; 8-Demethyl-8-(methylamino)riboflavin; 8-Demethyl-8-formylriboflavin 5'-phosphate; 8-Carboxy-8-demethylriboflavin 5'-phosphate; 8-Amino-8-demethylriboflavin 5'-phosphate; 2-Methylquinolin-4-ol; Aurachin B epoxide; Aurachin A; Cytidine 5'-{[hydroxy(2-hydroxyethyl)phosphonoyl]phosphate}; Cytidine 5'-({hydroxy[(S)-2-hydroxypropyl]phosphonoyl}phosphate); (2S)-2-Nitrobutanedioate; Cremeomycin; 3-Amino-2-hydroxy-4-methoxybenzoate; 3-Amino-2,4-dihydroxybenzoate; (+)-exo-beta-Bergamotene; Fumagillol; 5-Dehydrofumagillol; 5-Dehydro-6-demethoxyfumagillol; 5-Dehydro-6-demethoxy-6-hydroxyfumagillol; Prefumagillin; Dodecapentaenoyl-[acyl-carrier protein]

The pathway described above: Biosynthesis of various antibiotics - Streptomyces nodosus
KEGG pathway snq00998
Class: Metabolism > Biosynthesis of other secondary metabolites

[Related pathways]
- Glycolysis / Gluconeogenesis; Citrate cycle (TCA cycle); Pentose phosphate pathway; Arginine biosynthesis; Alanine, aspartate and glutamate metabolism; Glycine, serine and threonine metabolism; Phenylalanine, tyrosine and tryptophan biosynthesis; Terpenoid backbone biosynthesis
